Alanine and Aspartate Metabolism in Alteribacillus persepolensis DSM 21632
Subsystem of EMBL GEMs Alteribacillus persepolensis DSM 21632, a genome-scale metabolic model of Alteribacillus persepolensis DSM 21632. It holds 7 reactions and 11 genes.
The model file names no subsystems; reactions are grouped by the subsystem or pathway that their identifiers have in BiGG, VMH, KEGG or MetaCyc, so a group may be only a fragment of its pathway.

1. Alanine racemase, EC 5.1.1.1
   L-Alanine <=> D-Alanine  (cytosol)
   Genes: WP_091273726.1

2. L-alanine transaminase, EC 2.6.1.2
   2-Oxoglutarate + L-Alanine <=> L-Glutamate + Pyruvate  (cytosol)
   Genes: WP_091272275.1 or WP_091272969.1 or WP_091273132.1

3. Aspartate transaminase, EC 2.6.1.1
   2-Oxoglutarate + L-Aspartate <=> L-Glutamate + Oxaloacetate  (cytosol)
   Genes: WP_091270841.1 or WP_091272275.1

4. L-asparaginase, EC 3.5.1.38
   L-Asparagine + H2O => L-Aspartate + Ammonium  (cytosol)
   Genes: WP_091270950.1

5. Asparagine synthase (glutamine-hydrolysing), EC 6.3.5.4
   L-Aspartate + ATP + L-Glutamine + H2O => AMP + L-Asparagine + L-Glutamate + H+ + Diphosphate  (cytosol)
   Genes: WP_091271083.1 or WP_091271330.1 or WP_091271721.1

6. L-aspartate oxidase, EC 1.4.3.2
   L-Aspartate + H2O + O2 => Hydrogen peroxide + Ammonium + Oxaloacetate  (cytosol)
   Genes: WP_091271650.1

7. L-aspartase, EC 4.3.1.1
   L-Aspartate => Fumarate + Ammonium  (cytosol)
   Genes: WP_091272458.1

Genes: WP_091273726.1, WP_091272275.1, WP_091272969.1, WP_091273132.1, WP_091270950.1, WP_091271083.1, WP_091271330.1, WP_091271721.1, WP_091271650.1, WP_091272458.1, WP_091270841.1